Organism: Thermochromatium tepidum ATCC 43061. Proteins placed by automatic annotation (unreviewed entries).

Sub-pathway: 7,8-dihydroneopterin triphosphate from GTP
Step 1 of 1: GTP cyclohydrolase I (EC 3.5.4.16). Genes: folE2 (E6P07_11720, A0A6I6E3Q7)
  GTP + H2O = 7,8-dihydroneopterin 3'-triphosphate + formate + H(+) [RHEA:17473]

Pathway: 7,8-dihydroneopterin triphosphate biosynthesis (cofactor biosynthesis) in Thermochromatium tepidum ATCC 43061.
